# Naphthalene degradation - Spiroplasma helicoides
KEGG pathway shj00626
Organism: Spiroplasma helicoides (Prokaryotes > Bacteria > Mycoplasmatota > Spiroplasma)
Derived from the reference map by orthology, which does not show that the pathway is active here.
Class: Metabolism > Xenobiotics biodegradation and metabolism

Reactions
  1-Hydroxymethylnaphthalene => 1-Naphthaldehyde. 1-Hydroxymethylnaphthalene + NAD+ <=> 1-Naphthaldehyde + NADH + H+ (R06917, EC 1.1.1.1). Catalysed by acetaldehyde dehydrogenase / alcohol dehydrogenase: adhE (SHELI_v1c08310); alcohol dehydrogenase, propanol-preferring: adhP (SHELI_v1c08890).
  (2-Naphthyl)methanol => 2-Naphthaldehyde. (2-Naphthyl)methanol + NAD+ <=> 2-Naphthaldehyde + NADH + H+ (R06927, EC 1.1.1.1). Catalysed by acetaldehyde dehydrogenase / alcohol dehydrogenase: adhE; alcohol dehydrogenase, propanol-preferring: adhP.
